# Burkholderia pseudomallei 1106a

Carbohydrate-active enzymes of this genome, by CAZy family (locus or protein name [GenBank protein]).
Taxonomy ID: 357348
Lineage: cellular organisms; Bacteria; Pseudomonadati; Pseudomonadota; Betaproteobacteria; Burkholderiales; Burkholderiaceae; Burkholderia; pseudomallei group; Burkholderia pseudomallei
Glycoside Hydrolases (GH) in 36 proteins; GlycosylTransferases (GT) in 73 proteins; Carbohydrate Esterases (CE) in 4 proteins; Auxiliary Activitys (AA) in 4 proteins; Carbohydrate-Binding Modules (CBM) in 8 proteins

GH2
  BURPS1106A_0652 [ABN89822.1]
GH3
  BURPS1106A_1651 [ABN89204.1]
  BURPS1106A_2835 [ABN89601.1]
  BURPS1106A_A2247 [ABN94482.1]
GH8
  BURPS1106A_A2145 [ABN93043.1]
GH13
  BURPS1106A_1567 [ABN88805.1]
  BURPS1106A_1562 [ABN92406.1]
GH15
  BURPS1106A_1189 [ABN92397.1]
GH15+CBM20
  BURPS1106A_A0200 [ABN94181.1]
GH18+CBM5+CBM5
  BURPS1106A_1962 [ABN92476.1]
GH20
  BURPS1106A_0556 [ABN88752.1]
GH23
  BURPS1106A_3074 [ABN89547.1]
  BURPS1106A_0269 [ABN90504.1]
  BURPS1106A_A2068 [ABN93419.1]
GH23+CBM50+CBM50
  BURPS1106A_1499 [ABN88742.1]
GH24
  BURPS1106A_1421 [ABN89350.1]
GH32
  BURPS1106A_A0733 [ABN95700.1]
GH36
  BURPS1106A_A2815 [ABN95277.1]
GH37
  BURPS1106A_A0908 [ABN93525.1]
GH39
  BURPS1106A_1721 [ABN89017.1]
  BURPS1106A_A2688 [ABN94460.1]
GH68
  BURPS1106A_A0735 [ABN94007.1]
GH73
  BURPS1106A_0286 [ABN91745.1]
GH77
  BURPS1106A_1563 [ABN89251.1]
GH79
  BURPS1106A_1579 [ABN91084.1]
GH87
  BURPS1106A_1320 [ABN89156.1]
GH92
  BURPS1106A_A0226 [ABN94879.1]
GH102
  BURPS1106A_3578 [ABN91714.1]
GH103
  BURPS1106A_2936 [ABN90682.1]
GH176
  BURPS1106A_A0852 [ABN93721.1]
GHnc
  BURPS1106A_0006 [ABN92229.1]
GHnc+GH13
  BURPS1106A_1568 [ABN91689.1]
GT1
  BURPS1106A_A0725 [ABN94761.1]
  BURPS1106A_A1832 [ABN94960.1]
GT2
  BURPS1106A_3130 [ABN88856.1]
  BURPS1106A_3122 [ABN88963.1]
  BURPS1106A_3133 [ABN89339.1]
  BURPS1106A_2564 [ABN90187.1]
  BURPS1106A_3132 [ABN91047.1]
  BURPS1106A_2276 [ABN91331.1]
  BURPS1106A_1213 [ABN92111.1]
  BURPS1106A_A3033 [ABN93175.1]
  BURPS1106A_A2140 [ABN93316.1]
  BURPS1106A_A2926 [ABN93598.1]
  BURPS1106A_A3039 [ABN93609.1]
  BURPS1106A_A0579 [ABN93962.1]
  BURPS1106A_A2745 [ABN93996.1]
  BURPS1106A_A1829 [ABN94233.1]
  BURPS1106A_A0996 [ABN94393.1]
  BURPS1106A_A0574 [ABN94798.1]
  BURPS1106A_A0728 [ABN94811.1]
  BURPS1106A_A2949 [ABN94938.1]
  BURPS1106A_A2480 [ABN95237.1]
GT2+GT2
  BURPS1106A_3131 [ABN91951.1]
GT4
  BURPS1106A_3252 [ABN89160.1]
  BURPS1106A_3123 [ABN90686.1]
  BURPS1106A_1208 [ABN90872.1]
  BURPS1106A_1211 [ABN91358.1]
  BURPS1106A_0662 [ABN91427.1]
  BURPS1106A_3942 [ABN91500.1]
  BURPS1106A_3285 [ABN91522.1]
  BURPS1106A_1274 [ABN91548.1]
  BURPS1106A_0647 [ABN92180.1]
  BURPS1106A_3291 [ABN92217.1]
  BURPS1106A_0643 [ABN92272.1]
  BURPS1106A_2311 [ABN92275.1]
  BURPS1106A_2811 [ABN92551.1]
  BURPS1106A_A2476 [ABN94380.1]
  BURPS1106A_A2477 [ABN94858.1]
  BURPS1106A_A3028 [ABN95045.1]
  BURPS1106A_A3037 [ABN95056.1]
GT4+GT4
  BURPS1106A_A2288 [ABN94535.1]
GT9
  BURPS1106A_1209 [ABN89030.1]
  BURPS1106A_3118 [ABN89435.1]
  BURPS1106A_1212 [ABN90096.1]
  BURPS1106A_3028 [ABN90274.1]
  BURPS1106A_0832 [ABN91926.1]
  BURPS1106A_A0576 [ABN92655.1]
  BURPS1106A_A3038 [ABN94551.1]
  BURPS1106A_A3041 [ABN95428.1]
GT19
  BURPS1106A_2479 [ABN92078.1]
GT20
  BURPS1106A_2814 [ABN88764.1]
  BURPS1106A_1109 [ABN90794.1]
GT21
  BURPS1106A_2797 [ABN88658.1]
  BURPS1106A_0308 [ABN92580.1]
GT28
  BURPS1106A_3550 [ABN89117.1]
GT30
  BURPS1106A_3116 [ABN90310.1]
GT41
  BURPS1106A_3955 [ABN89970.1]
GT51
  BURPS1106A_3763 [ABN88648.1]
  BURPS1106A_3495 [ABN89810.1]
  BURPS1106A_2411 [ABN91038.1]
  BURPS1106A_A0339 [ABN92780.1]
  BURPS1106A_A1126 [ABN93452.1]
  BURPS1106A_A3113 [ABN93929.1]
GT83
  BURPS1106A_2273 [ABN91718.1]
GT104
  BURPS1106A_2831 [ABN89073.1]
GT107+GT107
  BURPS1106A_3292 (WcbA) (fragment) [ABN88916.1]
GT112
  BURPS1106A_A2019 [ABN94117.1]
GT119
  BURPS1106A_3551 (FtsW) [ABN89975.1]
  BURPS1106A_0177 (RodA) [ABN90358.1]
GT121
  BURPS1106A_1210 [ABN92243.1]
GTnc
  BURPS1106A_A2479 [ABN92796.1]
  BURPS1106A_A0577 [ABN95328.1]
  BURPS1106A_4005 [ABN92457.1]
  BURPS1106A_0778 [ABN91078.1]
CE4
  BURPS1106A_2432 [ABN91571.1]
CE9
  BURPS1106A_0552 [ABN91046.1]
CE11
  BURPS1106A_3270 [ABN88989.1]
  BURPS1106A_3543 [ABN90702.1]
AA10
  BURPS1106A_3979 [ABN91418.1]
  BURPS1106A_A0669 [ABN94258.1]
CBM13+AA5
  BURPS1106A_1597 [ABN90672.1]
CBM13+CBM13+AA5
  BURPS1106A_A2233 [ABN93314.1]
CBM48+GH13
  BURPS1106A_1564 [ABN89655.1]
  BURPS1106A_1565 [ABN91544.1]
  BURPS1106A_1566 [ABN91974.1]